Organism: Mycolicibacterium duvalii. Proteins placed by automatic annotation (unreviewed entries).

Sub-pathway: phosphatidylethanolamine from CDP-diacylglycerol
Step 2 of 2: phosphatidylserine decarboxylase (EC 4.1.1.65). Genes: psd (MDUV_38110, A0A7I7K633)
  a 1,2-diacyl-sn-glycero-3-phospho-L-serine + H(+) = a 1,2-diacyl-sn-glycero-3-phosphoethanolamine + CO2 [RHEA:20828]

Pathway: phosphatidylethanolamine biosynthesis (phospholipid metabolism) in Mycolicibacterium duvalii.
